Tryptophan metabolism in Trichinella spiralis
Subsystem of Path2Models BMID000000140484, a genome-scale metabolic model of Trichinella spiralis. It holds 19 reactions and 11 genes.
The model assigns no subsystems; reactions are grouped by the KEGG pathway of their KEGG reaction, so a group may be only a fragment of its pathway. Arrows are two-way because the pipeline did not curate directions.

1. (S)-3-Hydroxybutanoyl-CoA hydro-lyase (MNXR1863_i), EC 4.2.1.-, 4.2.1.116, 4.2.1.17, 4.2.1.55
   H2O + crotonoyl-CoA(4-) <-> (S)-3-hydroxybutanoyl-CoA(4-)  (intracellular)
   Genes: Tsp_06325 or Tsp_09991
   KEGG R03026

2. (S)-3-Hydroxybutanoyl-CoA:NAD+ oxidoreductase (MNXR2899_i), EC 1.1.1.157, 1.1.1.211, 1.1.1.35
   H(+) + NADH(2-) + acetoacetyl-CoA(4-) <-> (S)-3-hydroxybutanoyl-CoA(4-) + NAD(+)  (intracellular)
   Genes: Tsp_06158
   KEGG R01975

3. 2-oxoadipate dehydrogenase complex (MNXR103_i), EC 1.2.1.52, 1.2.4.2, 1.8.1.4, 2.3.1.61
   CoA + 2-oxoadipate(2-) + NAD(+) <-> NADH(2-) + CO(2) + glutaryl-CoA(5-)  (intracellular)
   Genes: Tsp_07708
   KEGG R01933

4. 5-Hydroxykynurenamine decarboxy-lyase (MNXR279_i), EC 4.1.1.28
   H(+) + 5-hydroxy-L-kynurenine <-> CO(2) + 5-hydroxykynurenamine  (intracellular)
   Genes: Tsp_00610
   KEGG R04909

5. 5-Hydroxy-L-tryptophan decarboxy-lyase (MNXR272_i), EC 4.1.1.28
   H(+) + 5-hydroxy-L-tryptophan zwitterion <-> CO(2) + serotonin  (intracellular)
   Genes: Tsp_00610
   KEGG R02701

6. L-Tryptophan decarboxy-lyase (MNXR3344_i), EC 4.1.1.28
   H(+) + L-tryptophan zwitterion <-> CO(2) + tryptaminium  (intracellular)
   Genes: Tsp_00610
   KEGG R00685

7. Indole-3-acetaldehyde:NAD+ oxidoreductase (MNXR654_i), EC 1.2.1.3
   H2O + indole-3-acetaldehyde + NAD(+) <-> 2 H(+) + NADH(2-) + indole-3-acetate  (intracellular)
   Genes: Tsp_06756
   KEGG R02678

8. 5-Hydroxyindoleacetaldehyde:NAD+ oxidoreductase (MNXR275_i), EC 1.2.1.3
   2 H(+) + NADH(2-) + (5-hydroxyindol-3-yl)acetate <-> (5-hydroxyindol-3-yl)acetaldehyde + H2O + NAD(+)  (intracellular)
   Genes: Tsp_06756
   KEGG R04903

9. 5-hydroxyindoleacetaldehyde:oxygen oxidoreductase (MNXR274_i), EC 1.2.3.1
   H(+) + (5-hydroxyindol-3-yl)acetate + hydrogen peroxide <-> (5-hydroxyindol-3-yl)acetaldehyde + H2O + dioxygen  (intracellular)
   Genes: Tsp_06756
   KEGG R04904

10. R02670 (MNXR46091_i), EC 1.11.1.21, 1.11.1.6
   2 H(+) + 2 hydrogen peroxide + 2 superoxide + Cinnavalininate <-> 2 3-hydroxyanthranilate + 4 dioxygen  (intracellular)
   Genes: Tsp_06941
   KEGG R02670

11. 3-Hydroxy-L-kynurenine hydrolase (MNXR2978_i), EC 3.7.1.3
   H2O + 3-hydroxy-L-kynurenine zwitterion <-> H(+) + L-alanine zwitterion + 3-hydroxyanthranilate  (intracellular)
   Genes: Tsp_06376
   KEGG R02668

12. Formylkynurenine hydrolase (MNXR3226_i), EC 3.7.1.3
   H(+) + N-formylanthranilate + L-alanine zwitterion <-> N-formyl-L-kynurenine zwitterion + H2O  (intracellular)
   Genes: Tsp_06376
   KEGG R03936

13. N-Formyl-L-kynurenine amidohydrolase (MNXR2258_i), EC 3.5.1.9
   H(+) + L-kynurenine zwitterion + formate <-> N-formyl-L-kynurenine zwitterion + H2O  (intracellular)
   Genes: Tsp_03170
   KEGG R01959

14. L-Kynurenine hydrolase (MNXR3184_i), EC 3.7.1.3
   H2O + L-kynurenine zwitterion <-> H(+) + anthranilate + L-alanine zwitterion  (intracellular)
   Genes: Tsp_06376
   KEGG R00987

15. N-Formylanthranilate amidohydrolase (MNXR9861_i), EC 3.5.1.9
   H2O + N-formylanthranilate <-> H(+) + anthranilate + formate  (intracellular)
   Genes: Tsp_03170
   KEGG R00988

16. Aryl-formylamine amidohydrolase (MNXR9863_i), EC 3.5.1.9
   H2O + 5-hydroxy-N-formylkynurenine <-> H(+) + 5-hydroxy-L-kynurenine + formate  (intracellular)
   Genes: Tsp_03170
   KEGG R04911

17. Acetyl-CoA:acetyl-CoA C-acetyltransferase (MNXR341_i), EC 2.3.1.16, 2.3.1.9
   CoA + acetoacetyl-CoA(4-) <-> 2 acetyl-CoA(4-)  (intracellular)
   Genes: Tsp_06165
   KEGG R00238

18. 3-Hydroxy-L-kynurenine:2-oxoglutarate aminotransferase (MNXR30479_i), EC 2.6.1.7
   2-oxoglutarate + 3-hydroxy-L-kynurenine zwitterion <-> 4-(2-amino-3-hydroxyphenyl)-2,4-dioxobutanoate + L-glutamate  (intracellular)
   Genes: Tsp_07645
   KEGG R04171

19. L-Kynurenine:2-oxoglutarate aminotransferase (MNXR31773_i), EC 2.6.1.7
   2-oxoglutarate + L-kynurenine zwitterion <-> 4-(2-aminophenyl)-2,4-dioxobutanoate + L-glutamate  (intracellular)
   Genes: Tsp_07645
   KEGG R01956